Ergot alkaloid biosynthesis in Colletotrichum plurivorum

Class: Alkaloid biosynthesis. Proteins placed by automatic annotation (unreviewed entries).

Other members. Genes: CPLU01_12718 (A0A8H6JWE5)
